EMBL GEMs Syntrophomonas wolfei subsp wolfei str Goettingen G311: Reactions with no subsystem
Organism: Syntrophomonas wolfei subsp wolfei str Goettingen G311
17 reactions and 14 genes.

reaction | equation | compartment | EC | gene rule | PMID
Arsenate reductase (thioredoxin) | Arsenate + Reduced thioredoxin => Arsenite + H2O + Oxidized thioredoxin | cytosol | 1.20.4.4 | - | -
3 hydroxyacyl CoA dehydratase  3 hydroxydodecanoyl CoA | (S)-3-Hydroxydodecanoyl-CoA <=> H2O + Trans Dodec 2 enoyl CoA | cytosol | - | WP_011641417.1 | -
3 hydroxyacyl CoA dehydrogenase  acetoacetyl CoA | Acetoacetyl-CoA + H+ + Nicotinamide adenine dinucleotide - reduced <=> Nicotinamide adenine dinucleotide + S 3 Hydroxybutyryl CoA | cytosol | - | WP_011640888.1 | -
3 hydroxyacyl CoA dehydratase  3 hydroxybutanoyl CoA | S 3 Hydroxybutyryl CoA <=> Crotonoyl-CoA + H2O | cytosol | - | WP_011641417.1 | -
IMP cyclohydrolase | 5-Formamido-1-(5-phospho-D-ribosyl)imidazole-4-carboxamide => H2O + IMP | cytosol | 3.5.4.10 | WP_011641168.1 | -
Acetohydroxy acid isomeroreductase | (S)-2-Acetolactate + H+ + Nicotinamide adenine dinucleotide phosphate - reduced => (R)-2,3-Dihydroxy-3-methylbutanoate + Nicotinamide adenine dinucleotide phosphate | cytosol | 1.1.1.86 | WP_011641526.1 | -
NADH peroxidase | H+ + Hydrogen peroxide + Nicotinamide adenine dinucleotide - reduced => 2 H2O + Nicotinamide adenine dinucleotide | cytosol | 1.11.1.1 | - | -
Phosphoglycerate kinase | 3-Phospho-D-glyceroyl phosphate + ADP <=> 3-Phospho-D-glycerate + ATP | cytosol | - | WP_011639730.1 | -
Phosphoglycerate mutase | 3-Phospho-D-glycerate <=> D-Glycerate 2-phosphate | cytosol | 5.4.2.12 | WP_011639732.1 | -
SCYSSL | 2 Reduced glutathione + S-Sulfo-L-cysteine <=> L-Cysteine + Oxidized glutathione + H+ + Sulfite | cytosol | - | - | -
Cysteine lyase (nadph) | L-Cysteine + H+ + Nicotinamide adenine dinucleotide phosphate - reduced => L-Alanine + Hydrogen sulfide + Nicotinamide adenine dinucleotide phosphate | cytosol | - | WP_011641302.1 | -
Biomass reaction | 0.000215957 10-Formyltetrahydrofolate + 0.497466 L-Alanine + 0.000215957 S-Adenosyl-L-methionine + 0.286451 L-Arginine + 0.233442 L-Asparagine + 0.233442 L-Aspartate + 52.4155 ATP + 0.00504062 Calcium + 0.00504062 Chloride + 0.000557809 Coenzyme A + 9.68419e-05 Co2+ + 0.129292 CTP + 0.000686609 Cu2+ + 0.0886878 L-Cysteine + 0.0253397 DATP + 0.0261638 DCTP + 0.0261638 DGTP + 0.0253397 DTTP + 0.000215957 Flavin adenine dinucleotide oxidized + 0.00650293 Fe2+ + 0.00756142 Fe3+ + 0.254849 L-Glutamine + 0.254849 L-Glutamate + 0.59329 Glycine + 0.208303 GTP + 47.0666 H2O + 0.0917461 L-Histidine + 0.281354 L-Isoleucine + 0.189029 Potassium + 0.436303 L-Leucine + 0.332324 L-Lysine + 0.148832 L-Methionine + 0.00840103 Magnesium + 0.000215957 5,10-Methylenetetrahydrofolate + 0.000669178 Mn2+ + 9.68419e-05 Menaquinol 8 + 0.00177318 Nicotinamide adenine dinucleotide + 0.000432883 Nicotinamide adenine dinucleotide phosphate + 0.179414 L-Phenylalanine + 0.214074 L-Proline + 0.000215957 Pyridoxal 5'-phosphate + 0.000215957 Riboflavin + 0.208977 L-Serine + 0.004201 Sulfate + 0.000215957 5,6,7,8-Tetrahydrofolate + 0.000215957 Thiamine diphosphate + 0.245675 L-Threonine + 0.0550478 L-Tryptophan + 0.133541 L-Tyrosine + 0.0968419 Undecaprenyl-diphospho-N-acetylmuramoyl-(N-acetylglucosamine)-L-ala-D-glu-meso-2,6-diaminopimeloyl-D-ala-D-ala + 0.139553 UTP + 0.409798 L-Valine + 0.000330231 Zinc => 52.2462 ADP + 52.2462 H+ + 52.242 Phosphate + 0.749462 Diphosphate | cytosol | - | - | -
Sulfite reductase (ferredoxin dependent) | 8 H+ + Sulfite + 3 Ferredoxin (reduced form 4:2) => 3 H2O + Hydrogen sulfide + 3 Ferredoxin (oxidized form 4:2) | cytosol | - | - | -
Acetaldehyde:ferredoxin oxidoreductase | Acetaldehyde + H2O + Ferredoxin (oxidized form 4:2) => Acetate + 3 H+ + Ferredoxin (reduced form 4:2) | cytosol | - | WP_011641099.1 | -
Pyruvate synthase | Coenzyme A + Pyruvate + Ferredoxin (oxidized form 4:2) <=> Acetyl-CoA + CO2 + H+ + Ferredoxin (reduced form 4:2) | cytosol | - | WP_011640780.1 and WP_011640781.1 and WP_011640782.1 and WP_011640783.1 | -
Oxygen Independent coproporphyrinogen-III oxidase | 2 S-Adenosyl-L-methionine + Coproporphyrinogen III + 2 Nicotinamide adenine dinucleotide phosphate - reduced + 2 Ferredoxin (oxidized form 4:2) => 2 CO2 + 2 5'-Deoxyadenosine + 2 H+ + 2 L-Methionine + 2 Nicotinamide adenine dinucleotide phosphate + Protoporphyrinogen IX + 2 Ferredoxin (reduced form 4:2) | cytosol | - | WP_011640983.1 | -
Succinyldiaminopimelate transaminase | L-Glutamate + N-Succinyl-2-L-amino-6-oxoheptanedioate => 2-Oxoglutarate + N-Succinyl-LL-2,6-diaminoheptanedioate | cytosol | 2.6.1.17 | WP_011641663.1 | -